Gut microbiome atlas model msp_1437: Valine, leucine and isoleucine degradation
Organism: unclassified Lachnoclostridium (metagenomic species pangenome msp_1437)
4 reactions.
The model file names no subsystems; reactions are grouped by the subsystem or pathway that their identifiers have in BiGG, VMH, KEGG or MetaCyc, so a group may be only a fragment of its pathway.

1. L-Leucine:2-oxoglutarate aminotransferase, EC 2.6.1.42, 2.6.1.6, 2.6.1.67
   2-Oxoglutarate + L-Leucine <=> L-Glutamate + 4MOP  (cytosol)

2. L-Valine:2-oxoglutarate aminotransferase, EC 2.6.1.42, 2.6.1.6
   2-Oxoglutarate + L-Valine <=> L-Glutamate + 3-Methyl-2-oxobutanoate  (cytosol)

3. L-Isoleucine:2-oxoglutarate aminotransferase, EC 2.6.1.42
   2-Oxoglutarate + L-Isoleucine <=> L-Glutamate + 3MOP  (cytosol)

4. (S)-Methylmalonate semialdehyde:NAD+ oxidoreductase, EC 1.2.1.3
   H2O + NAD + 3-Oxo-2-methylpropanoate => NADH + 2 H+ + Methylmalonate  (cytosol)